Target: Uros
Organism: Mus musculus (translated from human by orthology)
Evidence: text mining, prediction, high-throughput screens or automatic expansion of pathway diagrams; not curated as such by hand
Identifier: P51163
Protein name: Uroporphyrinogen-III synthase

Text-mined or predicted regulation:
1. Ppara (Peroxisome proliferator-activated receptor alpha) induces transcription of Uros [GEREDB; PMID 19289130]
2. Transcription factors without a cited paper, each regulates transcription of Uros: Cebpa, Ets1, Hif1a, Hnf4a, Mitf, Tfap2c [PAZAR, DoRothEA confidence D]; E2f1 [ARACNe-GTEx, PAZAR, DoRothEA confidence D]; Ep300, Nrf1 [ENCODE-proximal]; Hmgn3 [ReMap, DoRothEA confidence D]; Nfic, Pou2f1 [RegNetwork, TRED, DoRothEA confidence D]; Rad21, Smc3 [ENCODE-distal]